A KEGG organism pathway
Organism: Amphiprion ocellaris (clown anemonefish) (Eukaryotes > Animals > Fishes > other Teleostei)
Derived from the reference map by orthology, which does not show that the pathway is active here.

Interactions and regulation (reference wiring, genes placed by orthology)
* Key: -> activation, -| inhibition, => induced expression, =| repressed expression, --- binding, -+- dissociation, ..> indirect effect, -/- lost interaction, ... state change.
* trh -> trhr2 group (trhr2, trhrb, trhra, 111572099 [TRHR])
* trhr2 group -> gna11b group (gna11b, gna14a, gnb1a, gnb1b, gnb2, gnb4, gnb5b, gnb5a, gng2, gng3, gng5, gng7, gng8, gng10, gng12b, gng12a, gng13b, gngt1, gngt2b, 111564939 [GNA11], 111564932 [GNA15], 111573728 [GNG4], si:dkey-204f11.64, 111586963 [GNG5], si:ch211-286b5.5, 111568942 [GNG12], 111579505 [GNG13])
* gna11b group -> plcb1l group (plcb1l, plcb4, plcb2, plcb3, 111586358 [PLCB])
* nppa -> npr1b group (npr1b, npr1a, 129349277 [NPR1], 129350726 [NPR1]); npr3
* npr1b group -> 3',5'-Cyclic GMP
* 3',5'-Cyclic GMP -> prkg1 group (prkg1, prkg2, prkg3, 111586601 [PRKG2])
* npr3 -> gnao1a group (gnao1a, gnb1a, gnb1b, gnb2, gnb4, gnb5b, gnb5a, gng2, gng3, gng5, gng7, gng8, gng10, gng12b, gng12a, gng13b, gngt1, gngt2b, 111581870 [GNAI], 111585435 [GNAI], 111571167 [GNAO], 111573728 [GNG4], si:dkey-204f11.64, 111586963 [GNG5], si:ch211-286b5.5, 111568942 [GNG12], 111579505 [GNG13])
* gnao1a group -| adcy2b group (adcy2b, adcy2a, adcy3a, adcy5, adcy7, adcy8, adcy9a, 111568697 [ADCY1], 111569882 [ADCY1], 111585533 [ADCY2], 111578872 [ADCY3], 111567033 [ADCY6], 111576524 [ADCY6], 111566062 [ADCY8], si:dkey-206f10.1, 111582512 [ADCY9])
* adcy2b group -> 3',5'-Cyclic AMP
* 3',5'-Cyclic AMP -> prkacaa group (prkacaa, prkacab, prkacbb, prkacba)
* Urodilatin -> npr3; npr1b group
* ghrh -> ghrhrl
* ghrhrl -> gnas group (gnas, gnb1a, gnb1b, gnb2, gnb4, gnb5b, gnb5a, gng2, gng3, gng5, gng7, gng8, gng10, gng12b, gng12a, gng13b, gngt1, gngt2b, 111585083 [GNAS], 111573728 [GNG4], si:dkey-204f11.64, 111586963 [GNG5], si:ch211-286b5.5, 111568942 [GNG12], 111579505 [GNG13])
* gnas group -> adcy2b group
* sst1.1/sst5 -> sstr1b group (sstr1b, sstr1a, sstr3a, sst3b, sstr5)
* sstr1b group -> gnao1a group
* gnrh2 group (gnrh2, gnrh3, 111566900 [GNRH], 111571064 [GNRH]) -> gnrhr4 group (gnrhr4, gnrhr1, 111563341 [GNRHR], 111568468 [GNRHR])
* gnrhr4 group -> gna11b group; gnas group
* crhb group (crhb, ucn1, ucn3l, 129349927 [CRH]) -> crhr1/crhr2/111584347 [CRHR1]
* crhr1/crhr2/111584347 [CRHR1] -> gna11b group; gnao1a group; gnas group
* nppb -> npr1b group; npr3
* nppcl group (nppcl, nppal, nppc, nppcl2) -> npr2/111579687 [NPR2]/111586261 [NPR2]; npr3
* npr2/111579687 [NPR2]/111586261 [NPR2] -> 3',5'-Cyclic GMP
* L-Noradrenaline/L-Adrenaline -> adra1aa group (adra1aa, adra1ab, adra1d, 111586250 [ADRA1B]); adra2a group (adra2a, adra2b, adra2db, adra2c, 111566897 [ADRA2A], 111567046 [ADRA2B], 111570710 [ADRA2C], 111577212 [ADRA2C]); adrb1 group (adrb1, adrb2a, adrb3a, 111567432 [ADRB2])
* adrb1 group -> gnas group; gnao1a group
* adra2a group -> gnao1a group
* adra1aa group -> gna11b group
* hcrt -> hcrtr2
* hcrtr2 -> gna11b group; gnas group
* prlh2 -> prlhr2a group (prlhr2a, prlh2r, 111567688 [PRLHR], si:dkey-202l22.3, 129348409 [PRLHR])
* prlhr2a group -> gna11b group; gnao1a group
* agt -> agtr1b/111581992 [AGTR1]; 111571060 [AGTR2]
* 111571060 [AGTR2] -> gnao1a group
* gnao1a group -> nos1
* agtr1b/111581992 [AGTR1] -> gna11b group
* hamp/111564548 [HAMP] -| slc40a1/si:ch211-254p10.2
* Dopamine -> drd1b group (drd1b, drd1a, 111583548 [DRD1], 111582271 [DRD5]); drd2a group (drd2a, drd2l, drd3, drd4-rs, drd4b, 111574652 [DRD2], 111572874 [DRD3], 111575966 [DRD4]); the complex of drd1b/drd1a/111583548 [DRD1] + drd2a/drd2l/111574652 [DRD2]
* drd2a group -> gnao1a group
* drd1b group -> gnas group
* drd1b/drd1a/111583548 [DRD1] -> gna11b group
* drd1b/drd1a/111583548 [DRD1] --- drd2a/drd2l/111574652 [DRD2]
* pmch -> mchr1a/mchr1b/mchr2b
* mchr1a/mchr1b/mchr2b -> gna11b group; gnao1a group
* oxt -> oxtrb/oxtra
* oxtrb/oxtra -> gna11b group
* avp -> avpr1aa/111582910 [AVPR1A]; avpr2l group (avpr2l, avpr2ab, avpr2b.1, avpr2aa, 111566633 [AVPR2])
* avpr2l group -> gna11b group
* avpr1aa/111582910 [AVPR1A] -> gnas group
* igf1/igf3/igf2b -> igf1ra/igf1rb
* igf1ra/igf1rb -> irs2b group (irs2b, irs4b, si:ch73-335l21.1, si:ch211-284e13.4, 111566540 [IRS2], 111580299 [IRS2])
* irs2b group -> pik3cb group (pik3cb, pik3cd, pik3r3b, pik3r2, pik3r1, 111581473 [PIK3CA_B_D], zgc:158659, 111588464 [PIK3CA_B_D], 111569137 [PIK3R1_2_3], 111573943 [PIK3R1_2_3], 111586970 [PIK3R1_2_3], 111587052 [PIK3R1_2_3])
* ins/insb/111566177 [INS] -> insra/insrb
* insra/insrb -> irs2b group
* gcgb/111565873 [GCG] -> gcgrb/gcgra/111579684 [GCGR]
* gcgrb/gcgra/111579684 [GCGR] -> gnas group; gna11b group
* pdyn group (pdyn, pnocb, 111575776 [PENK], 111587413 [PNOC]) -> oprd1a group (oprd1a, oprd1b, oprk1, oprm1, oprl1, 111567822 [OPRK1])
* oprd1a group -> gna11b group; gnao1a group
* tshba/cga -> tshr/111579141 [TSHR]
* tshr/111579141 [TSHR] -> gnas group; gna11b group
* gh1/smtla -> ghrb/ghra/111573340 [GHR]
* ghrb/ghra/111573340 [GHR] -> jak2b/111573731 [JAK2]
* jak2b/111573731 [JAK2] -> stat5a/111565177 [STAT5B]
* beta-Endorphin -> oprd1a group
* 111581169 [IAPP] -> calcr/ramp2/111587080 [RAMP3]
* calcr/ramp2/111587080 [RAMP3] -> gnas group
* epoa -> epor
* epor -> jak2b/111573731 [JAK2]
* ghrl -> ghsra
* ghsra -> gnas group; gna11b group
* cga/111571034 [FSHB] -> fshr
* fshr -> gnas group
* 3',5'-Cyclic AMP -> rapgef3/rapgef4a/111576806 [RAPGEF4]
* lhb/cga -> lhcgr/111567189 [LHCGR]
* lhcgr/111567189 [LHCGR] -> gnas group; gna11b group
* alpha-Melanotropin/beta-Melanotropin/gamma-Melanotropin -> mc1r/mc2r/111588859 [MC5R]
* mc1r/mc2r/111588859 [MC5R] -> gnas group; gnao1a group; gna11b group
* Corticotropin -> mc1r/mc2r/111588859 [MC5R]
* si:ch211-220m17.5/111568256 [GUCA2] -> gucy2ca/gucy2cb
* gucy2ca/gucy2cb -> 3',5'-Cyclic GMP
* cckb/111562384 [CCK] -> cckbra/cckbrb/cckar
* cckbra/cckbrb/cckar -> gna11b group; gna12a group (gna12a, gnb1a, gnb1b, gnb2, gnb4, gnb5b, gnb5a, gng2, gng3, gng5, gng7, gng8, gng10, gng12b, gng12a, gng13b, gngt1, gngt2b, 111567436 [GNA13], 111586729 [GNA13], 111573728 [GNG4], si:dkey-204f11.64, 111586963 [GNG5], si:ch211-286b5.5, 111568942 [GNG12], 111579505 [GNG13])
* gna12a group -> rhoab group (rhoab, 111568127 [RHOA], 111573843 [RHOA], 111580357 [RHOA], 111580690 [RHOA], 111587485 [RHOA])
* gipr -> gnas group
* prl/prl2/111573136 [PRL] -> prlra
* prlra -> jak2b/111573731 [JAK2]
* jak2b/111573731 [JAK2] -> stat3/stat5a/111565177 [STAT5B]
* Triiodothyronine -> thrb/111566418 [THRA]/111575976 [THRA]
* vip -> vipr1b group (vipr1b, ghrhrb, ghrhr2, 111570410 [VIPR1], 111577974 [VIPR1])
* vipr1b group -> gnas group; gnao1a group; gna11b group
* calca/111588491 [CALC] -> calcr
* calcr -> gnas group; gnao1a group; gna11b group
* Triiodothyronine -> itgav/itgb3b/111584896 [ITGB3]
* itgav/itgb3b/111584896 [ITGB3] -> plcb1l group; src/111577019 [SRC]
* Thyroxine -> itgav/itgb3b/111584896 [ITGB3]
* Calcitonin gene-related peptide 1/Calcitonin gene-related peptide 2 -> calcr
* Estradiol-17beta -> esr1/esr2a; gper1/111580125 [GPER1]
* gper1/111580125 [GPER1] -> gnas group
* esr1/esr2a -> src/111577019 [SRC]
* src/111577019 [SRC] -> pik3cb group
* smad1/smad5/smad9 -> smad4a group (smad4a, smad10a, smad10b, 111577007 [SMAD4])
* pthlha/111566802 [PTHLH] -> pth1r/pth3r
* pth1r/pth3r -> gna11b group; gnas group
* 111578156 [LEP] -> lepr
* lepr -> jak2b/111573731 [JAK2]
* thpo -> mpl
* mpl -> jak2b/111573731 [JAK2]
* adipor2/adipor1a -> appl1/111575770 [APPL1]
* appl1/111575770 [APPL1] -> stk11

Genes
* pik3cb (111569702): phosphatidylinositol 4,5-bisphosphate 3-kinase catalytic subunit beta isoform [K00922; EC 2.7.1.153]
* pik3cd (111573373): phosphatidylinositol 4,5-bisphosphate 3-kinase catalytic subunit delta isoform [K00922; EC 2.7.1.153]
* 111581473: phosphatidylinositol 4,5-bisphosphate 3-kinase catalytic subunit alpha isoform [K00922; EC 2.7.1.153]
* zgc:158659 (111586024): phosphatidylinositol 4,5-bisphosphate 3-kinase catalytic subunit alpha isoform [K00922; EC 2.7.1.153]
* 111588464: phosphatidylinositol 4,5-bisphosphate 3-kinase catalytic subunit alpha isoform-like [K00922; EC 2.7.1.153]
* dio1 (111583913): type I iodothyronine deiodinase [K01562; EC 1.21.99.4]
* pik3r3b (111566758): phosphoinositide-3-kinase, regulatory subunit 3b (gamma) isoform X1 [K02649]
* pik3r2 (111566849): phosphatidylinositol 3-kinase regulatory subunit beta [K02649]
* 111569137: phosphatidylinositol 3-kinase regulatory subunit alpha-like isoform X1 [K02649]
* 111573943: phosphatidylinositol 3-kinase regulatory subunit gamma-like [K02649]
* pik3r1 (111582380): phosphatidylinositol 3-kinase regulatory subunit alpha isoform X1 [K02649]
* 111586970: phosphatidylinositol 3-kinase regulatory subunit alpha-like [K02649]
* 111587052: phosphatidylinositol 3-kinase regulatory subunit gamma-like [K02649]
* adra1aa (111580378): adrenergic receptor alpha-1A [K04135]
* adra1ab (111586615): adrenergic receptor alpha-1A [K04135]
* 111586250: alpha-1A adrenergic receptor-like [K04136]
* adra1d (111576608): adrenergic receptor alpha-1D [K04137]
* 111566897: adrenergic receptor alpha-2A [K04138]
* adra2a (111581670): adrenergic receptor alpha-2A [K04138]
* adra2b (111564716): adrenergic receptor alpha-2B [K04139]
* 111567046: adrenergic receptor alpha-2B [K04139]
* adra2db (111569522): adrenergic receptor alpha-2C [K04140]
* 111570710: adrenergic receptor alpha-2C [K04140]
* adra2c (111576733): adrenergic receptor alpha-2C [K04140]
* 111577212: adrenergic receptor alpha-2C [K04140]
* adrb1 (111567295): adrenergic receptor beta-1 [K04141]
* 111567432: adrenergic receptor beta-2 [K04142]
* adrb2a (111588061): adrenergic receptor beta-2 [K04142]
* adrb3a (111579818): adrenergic receptor beta-3 [K04143]
* drd1b (111574495): dopamine receptor D1 [K04144]
* 111583548: dopamine receptor D1 [K04144]
* drd1a (111588066): dopamine receptor D1 [K04144]
* drd2a (111564953): dopamine receptor D2 [K04145]
* drd2l (111572509): dopamine receptor D2 [K04145]
* 111574652: dopamine receptor D2 [K04145]
* drd3 (111565955): dopamine receptor D3 [K04146]
* 111572874: dopamine receptor D3 [K04146]
* drd4-rs (111567783): dopamine receptor D4 [K04147]
* 111575966: dopamine receptor D4 [K04147]
* drd4b (111582546): dopamine receptor D4 [K04147]
* agtr1b (111579241): type-1 angiotensin II receptor [K04166]
* 111581992: type-1B angiotensin II receptor-like [K04166]
* 111571060: angiotensin II receptor type 2 [K04167]
* cckbra (111566536): cholecystokinin A receptor [K04194]
* cckbrb (111566607): cholecystokinin A receptor [K04194]
* cckar (111573242): cholecystokinin A receptor [K04194]
* mc1r (111577151): melanocortin 1 receptor [K04199]
* mc2r (111589063): melanocortin 2 receptor [K04200]
* 111588859: melanocortin 5 receptor [K04203]
* oprd1a (111565186): delta-type opioid receptor [K04213]
* oprd1b (111565711): delta-type opioid receptor [K04213]
* 111567822: kappa-type opioid receptor [K04214]
* oprk1 (111579539): kappa-type opioid receptor [K04214]
* oprm1 (111571496): mu-type opioid receptor [K04215]
* oprl1 (111577033): nociceptin receptor [K04216]
* sstr1b (111564181): somatostatin receptor 1 [K04217]
* sstr1a (111576444): somatostatin receptor 1 [K04217]
* sstr3a (111562790): somatostatin receptor 3 [K04219]
* sst3b (111577583): somatostatin receptor 3 [K04219]
* sstr5 (111571879): somatostatin-like receptor F_48D10.1 [K04221]
* avpr1aa (111577767): arginine vasopressin receptor 1A [K04226]
* 111582910: arginine vasopressin receptor 1A [K04226]
* avpr2l (111563505): arginine vasopressin receptor 2 [K04228]
* avpr2ab (111564474): arginine vasopressin receptor 2 [K04228]
* avpr2b.1 (111566144): arginine vasopressin receptor 2 [K04228]
* 111566633: arginine vasopressin receptor 2 [K04228]
* avpr2aa (111576519): arginine vasopressin receptor 2 [K04228]
* oxtrb (111574948): oxytocin receptor [K04229]
* oxtra (111575513): oxytocin receptor [K04229]
* hcrtr2 (111562688): hypocretin (orexin) receptor 2 [K04239]
* gper1 (111567926): G-protein coupled estrogen receptor 1 [K04246]
* 111580125: G-protein coupled estrogen receptor 1 [K04246]
* fshr (111577894): follicle stimulating hormone receptor [K04247]
* 111567189: lutropin-choriogonadotropic hormone receptor [K04248]
* lhcgr (111576087): lutropin-choriogonadotropic hormone receptor [K04248]
* tshr (111569120): thyrotropin receptor [K04249]
* 111579141: thyrotropin receptor [K04249]
* 111563341: gonadotropin-releasing hormone receptor [K04280]
* 111568468: gonadotropin-releasing hormone receptor [K04280]
* gnrhr4 (111575569): gonadotropin-releasing hormone receptor [K04280]
* gnrhr1 (111587971): gonadotropin-releasing hormone receptor [K04280]
* trhr2 (111568209): thyrotropin-releasing hormone receptor [K04282]
* trhrb (111568983): thyrotropin-releasing hormone receptor [K04282]
* 111572099: thyrotropin-releasing hormone receptor [K04282]
* trhra (111584834): thyrotropin-releasing hormone receptor [K04282]
* ghsra (111569997): growth hormone secretagogue receptor [K04284]
* 111567688: prolactin releasing hormone receptor [K04314]
* si:dkey-202l22.3 (111578704): prolactin releasing hormone receptor [K04314]
* prlhr2a (111579807): prolactin releasing hormone receptor [K04314]
* prlh2r (111582676): prolactin releasing hormone receptor [K04314]
* 129348409: prolactin releasing hormone receptor [K04314]
* mchr1a (111564262): melanin-concentrating hormone receptor 1 [K04320]
* mchr1b (111567913): melanin-concentrating hormone receptor 1 [K04320]
* prkacaa (111573654): protein kinase, cAMP-dependent, catalytic, alpha, genome duplicate a isoform X1 [K04345; EC 2.7.11.11]
* prkacab (111577932): cAMP-dependent protein kinase catalytic subunit alpha [K04345; EC 2.7.11.11]
* prkacbb (111579002): protein kinase, cAMP-dependent, catalytic, beta b isoform X1 [K04345; EC 2.7.11.11]
* prkacba (111586379): protein kinase, cAMP-dependent, catalytic, beta a [K04345; EC 2.7.11.11]
* gna12a (111579495): guanine nucleotide-binding protein subunit alpha-12a [K04346]
* 111568942: guanine nucleotide-binding protein G(I)/G(S)/G(O) subunit gamma-12 [K04347]
* gng12b (111579963): guanine nucleotide-binding protein G(I)/G(S)/G(O) subunit gamma-12 [K04347]
* gng12a (111585956): guanine nucleotide-binding protein G(I)/G(S)/G(O) subunit gamma-12a [K04347]
* 111576806: rap guanine nucleotide exchange factor 4-like isoform X1 [K04351]
* rapgef4a (111582170): rap guanine nucleotide exchange factor 4-like isoform X1 [K04351]
* jak2b (111571538): tyrosine-protein kinase JAK2-like [K04447; EC 2.7.10.2]
* 111573731: tyrosine-protein kinase JAK2-like [K04447; EC 2.7.10.2]
* smad4a (111567984): mothers against decapentaplegic homolog 4 [K04501]
* 111577007: mothers against decapentaplegic homolog 4 [K04501]
* smad10a (111580941): mothers against decapentaplegic homolog 4 [K04501]
* smad10b (111587893): mothers against decapentaplegic homolog 4 [K04501]
* 111568127: rho-related GTP-binding protein RhoA-B [K04513]
* 111573843: rho-related GTP-binding protein RhoA-C-like [K04513]
* 111580357: Ras homolog gene family, member A [K04513]
* 111580690: rho-related GTP-binding protein RhoA-D-like [K04513]
* rhoab (111580849): rho-related GTP-binding protein RhoA-B [K04513]
* 111587485: rho-related GTP-binding protein RhoA-C [K04513]
* 111566177: insulin-like [K04526]
* ins (111587296): insulin isoform X2 [K04526]
* insb (111588046): preproinsulin b [K04526]
* insra (111565521): insulin receptor [K04527; EC 2.7.10.1]
* insrb (111569056): insulin receptor-like [K04527; EC 2.7.10.1]
* 111571167: guanine nucleotide-binding protein G(o) subunit alpha [K04534]
* gnao1a (111579899): guanine nucleotide-binding protein G(o) subunit alpha [K04534]
* gnb1a (111564732): guanine nucleotide-binding protein G(I)/G(S)/G(T) subunit beta-1 [K04536]
* gnb1b (111579901): guanine nucleotide-binding protein G(I)/G(S)/G(T) subunit beta-1 [K04536]
* gnb2 (111583347): guanine nucleotide-binding protein G(I)/G(S)/G(T) subunit beta-2 [K04537]
* gnb4 (111565983): guanine nucleotide-binding protein subunit beta-4 [K04538]
* gnb5b (111562840): guanine nucleotide-binding protein subunit beta-5 [K04539]
* gnb5a (111577264): guanine nucleotide-binding protein subunit beta-5 [K04539]
* gng3 (111585299): guanine nucleotide-binding protein G(I)/G(S)/G(O) subunit gamma-3 [K04540]
* 111573728: guanine nucleotide-binding protein G(I)/G(S)/G(O) subunit gamma-4 [K04541]
* gng5 (111567699): guanine nucleotide-binding protein G(I)/G(S)/G(O) subunit gamma-5 [K04542]
* si:dkey-204f11.64 (111575040): guanine nucleotide-binding protein G(I)/G(S)/G(O) subunit gamma-5 [K04542]
* 111586963: guanine nucleotide-binding protein G(I)/G(S)/G(O) subunit gamma-5 [K04542]
* gng7 (111572179): guanine nucleotide-binding protein G(I)/G(S)/G(O) subunit gamma-7 [K04543]
* gng8 (111567112): guanine nucleotide-binding protein G(I)/G(S)/G(O) subunit gamma-8 [K04544]
* gng10 (111564823): guanine nucleotide-binding protein G(I)/G(S)/G(O) subunit gamma-10 [K04545]
* si:ch211-286b5.5 (111571885): guanine nucleotide-binding protein G(I)/G(S)/G(O) subunit gamma-10 [K04545]
* gng13b (111568477): guanine nucleotide-binding protein G(I)/G(S)/G(O) subunit gamma-13 [K04547]
* 111579505: guanine nucleotide-binding protein G(I)/G(S)/G(O) subunit gamma-13 [K04547]
* gngt1 (111573371): guanine nucleotide-binding protein G(T) subunit gamma-T1 [K04548]
* gngt2b (111579255): guanine nucleotide-binding protein G(I)/G(S)/G(O) subunit gamma-T2 [K04549]
* calcr (111573351): calcitonin receptor [K04576]
* crhr1 (111568171): corticotropin releasing hormone receptor 1 [K04578]
* 111584347: corticotropin releasing hormone receptor 1 [K04578]
* crhr2 (111568629): corticotropin releasing hormone receptor 2 [K04579]
* gipr (111581719): gastric inhibitory polypeptide receptor [K04580]
* gcgrb (111572800): glucagon receptor [K04583]
* gcgra (111573697): glucagon receptor [K04583]
* 111579684: glucagon receptor [K04583]
* ghrhrl (111584306): growth hormone releasing hormone receptor [K04584]
* pth1r (111568657): parathyroid hormone receptor 1 [K04585]
* pth3r (111577741): parathyroid hormone receptor 1 [K04585]
* vipr1b (111565948): vasoactive intestinal peptide receptor 1 [K04589]
* 111570410: vasoactive intestinal peptide receptor 1 [K04589]
* 111577974: vasoactive intestinal peptide receptor 1 [K04589]
* ghrhrb (111581056): vasoactive intestinal peptide receptor 1 [K04589]
* ghrhr2 (111581328): vasoactive intestinal peptide receptor 1 [K04589]
* 111581870: guanine nucleotide-binding protein G(i) subunit alpha-2-like [K04630]
* 111585435: guanine nucleotide-binding protein G(i) subunit alpha-1 [K04630]
* gnas (111577652): guanine nucleotide-binding protein G(s) subunit alpha [K04632]
* 111585083: guanine nucleotide-binding protein G(s) subunit alpha [K04632]
* 111564939: guanine nucleotide-binding protein subunit alpha-11 [K04635]
* gna11b (111567721): guanine nucleotide-binding protein subunit alpha-11 [K04635]
* gna14a (111575571): guanine nucleotide-binding protein subunit alpha-14 [K04636]
* 111564932: guanine nucleotide-binding protein subunit alpha-15 [K04637]
* 111567436: guanine nucleotide-binding protein subunit alpha-13 [K04639]
* 111586729: guanine nucleotide-binding protein subunit alpha-13 [K04639]
* amh (111566581): muellerian-inhibiting factor isoform X1 [K04665]
* bmpr1a (111585792): bone morphogenetic protein receptor type-1A [K04673; EC 2.7.11.30]
* 111577012: activin receptor type-1-like isoform X1 [K04675; EC 2.7.11.30]
* acvr1l (111580336): activin receptor type-1-like [K04675; EC 2.7.11.30]
* smad1 (111563247): mothers against decapentaplegic homolog 1 [K04676]
* stat3 (111576401): signal transducer and activator of transcription 3 isoform X1 [K04692]
* mchr2b (111577695): melanin-concentrating hormone receptor 2 [K05054]
* lepr (111582044): leptin receptor [K05062]
* epor (111586038): erythropoietin receptor-like [K05079]
* ghrb (111572695): growth hormone receptor-like [K05080]
* 111573340: growth hormone receptor-like isoform X1 [K05080]
* ghra (111575664): growth hormone receptor-like isoform X1 [K05080]
* prlra (111587892): prolactin receptor-like [K05081]
* mpl (111578447): thrombopoietin receptor [K05082]
* igf1ra (111571920): insulin-like growth factor 1a receptor [K05087; EC 2.7.10.1]
* igf1rb (111587416): insulin-like growth factor 1b receptor [K05087; EC 2.7.10.1]
* 111562384: cholecystokinin-like [K05226]
* cckb (111570381): cholecystokinin [K05226]
* pomca (111577563): proopiomelanocortin a [K05228]
* 111580118: pro-opiomelanocortin [K05228]
* 111584656: pro-opiomelanocortin [K05228]
* pmch (111580981): pro-MCH [K05229]
* sst1.1 (111570956): somatostatin 1, tandem duplicate 1 [K05237]
* sst5 (111571703): somatostatin-1 [K05237]
* avp (111573473): vasopressin-neurophysin 2-copeptin [K05242]
* oxt (111573480): oxytocin-neurophysin 1 [K05243]
* hcrt (111584801): orexin [K05246]
* 111571034: gonadotropin subunit beta-1-like [K05250]
* tshba (111568011): thyroid stimulating hormone subunit beta a [K05251]
* 111566900: progonadoliberin-3 [K05252]
* 111571064: progonadoliberin-1 [K05252]
* gnrh2 (111581201): progonadoliberin-2 [K05252]
* gnrh3 (129350873): gonadotropin-releasing hormone 3 [K05252]
* trh (111570405): pro-thyrotropin-releasing hormone [K05253]
* ghrl (111566619): ghrelin\/obestatin prepropeptide [K05254]
* crhb (111572469): corticotropin releasing hormone b [K05256]
* 129349927: corticoliberin-like [K05256]
* ucn3l (111571458): urocortin 3, like [K05257]
* 111565873: glucagon-1-like [K05259]
* gcgb (111575748): glucagon b [K05259]
* ghrh (111562669): somatoliberin [K05260]
* vip (111582591): VIP peptides [K05264]
* mlnr (111563626): motilin receptor [K05266]
* 111566373: motilin receptor [K05266]
* prlh2 (111587715): prolactin releasing hormone 2 [K05269]
* 111578156: leptin-B-like [K05424]
* epoa (111571580): erythropoietin isoform X1 [K05437]
* gh1 (111568175): somatotropin [K05438]
* smtla (111569181): somatolactin-like [K05438]
* prl (111564969): prolactin-like [K05439]
* 111573136: prolactin-like [K05439]
* prl2 (111583853): prolactin-like [K05439]
* igf1 (111568767): insulin-like growth factor I isoform X1 [K05459]
* igf3 (111587489): insulin-like growth factor 3 isoform X2 [K05459]
* 111566418: thyroid hormone receptor alpha isoform X1 [K05547]
* 111575976: thyroid hormone receptor alpha-B isoform X1 [K05547]
* src (111566214): proto-oncogene tyrosine-protein kinase Src isoform X5 [K05704; EC 2.7.10.2]
* 111577019: proto-oncogene tyrosine-protein kinase Src-like isoform X1 [K05704; EC 2.7.10.2]
* 111582271: D(5)-like dopamine receptor [K05840]
* plcb1l (111569671): 1-phosphatidylinositol 4,5-bisphosphate phosphodiesterase beta-1 [K05858; EC 3.1.4.11]
* plcb4 (111569680): 1-phosphatidylinositol 4,5-bisphosphate phosphodiesterase beta-4 isoform X1 [K05858; EC 3.1.4.11]
* plcb2 (111577975): 1-phosphatidylinositol 4,5-bisphosphate phosphodiesterase beta-2 isoform X2 [K05858; EC 3.1.4.11]
* plcb3 (111581271): 1-phosphatidylinositol 4,5-bisphosphate phosphodiesterase beta-3 isoform X1 [K05858; EC 3.1.4.11]
* 111586358: 1-phosphatidylinositol 4,5-bisphosphate phosphodiesterase beta-1-like isoform X1 [K05858; EC 3.1.4.11]
* itgav (111568071): integrin alpha-V [K06487]
* itgb3b (111567286): integrin beta-3b [K06493]
* 111584896: integrin beta-3-like [K06493]
* thpo (111578815): thrombopoietin isoform X1 [K06854]
* 111566540: insulin receptor substrate 2 [K07187]
* irs2b (111566595): insulin receptor substrate 2 [K07187]
* irs4b (111575407): insulin receptor substrate 2 [K07187]
* 111580299: insulin receptor substrate 1-B-like [K07187]
* adipor2 (111573929): adiponectin receptor [K07297]
* adipor1a (111579745): adiponectin receptor [K07297]
* stk11 (111572315): serine/threonine-protein kinase STK11 [K07298; EC 2.7.11.1]
* prkg1 (111575530): cGMP-dependent protein kinase 1 isoform X1 [K07376; EC 2.7.11.12]
* gng2 (111578604): guanine nucleotide-binding protein G(I)/G(S)/G(O) subunit gamma-2 [K07826]
* rapgef3 (111581117): Rap guanine nucleotide exchange factor 3 [K08014]
* 111581169: islet amyloid polypeptide [K08039]
* 111568697: adenylate cyclase type 1-like isoform X1 [K08041; EC 4.6.1.1]
* 111569882: adenylate cyclase type 1-like [K08041; EC 4.6.1.1]
* adcy2b (111562440): adenylate cyclase type 2b isoform X3 [K08042; EC 4.6.1.1]
* adcy2a (111573422): adenylate cyclase type 2 [K08042; EC 4.6.1.1]
* 111585533: adenylate cyclase type 4-like [K08042; EC 4.6.1.1]
* 111578872: adenylate cyclase type 3-like [K08043; EC 4.6.1.1]
* adcy3a (111588972): adenylate cyclase type 3 isoform X1 [K08043; EC 4.6.1.1]
* adcy5 (111573705): adenylate cyclase type 5 isoform X1 [K08045; EC 4.6.1.1]
* 111567033: adenylate cyclase type 6-like [K08046; EC 4.6.1.1]
* 111576524: adenylate cyclase type 6-like [K08046; EC 4.6.1.1]
* adcy7 (111572244): adenylate cyclase type 7 isoform X1 [K08047; EC 4.6.1.1]
* 111566062: adenylate cyclase type 8-like isoform X1 [K08048; EC 4.6.1.1]
* adcy8 (111568870): adenylate cyclase type 8 isoform X1 [K08048; EC 4.6.1.1]
* si:dkey-206f10.1 (111584658): adenylate cyclase type 8 [K08048; EC 4.6.1.1]
* adcy9a (111569892): adenylate cyclase type 9 [K08049; EC 4.6.1.1]
* 111582512: adenylate cyclase type 9-like isoform X1 [K08049; EC 4.6.1.1]
* slc16a10 (111585831): MFS transporter, MCT family, solute carrier family 16 (monocarboxylic acid transporters), member 10 [K08187]
* slc16a2 (111571366): MFS transporter, MCT family, solute carrier family 16 (monocarboxylic acid transporters), member 2 [K08231]
* thrb (111573399): thyroid hormone receptor beta isoform X3 [K08362]
* ramp2 (111564545): receptor activity modifying protein 2 [K08448]
* 111587080: receptor activity-modifying protein 3-like [K08449]
* lhb (111583963): lutropin subunit beta [K08521]
* cga (111577951): glycoprotein hormones alpha chain [K08522]
* esr1 (111571044): LOW QUALITY PROTEIN: estrogen receptor [K08550]
* esr2a (111588998): estrogen receptor 2a isoform X1 [K08551]
* appl1 (111567353): DCC-interacting protein 13-alpha-like [K08733]
* 111575770: DCC-interacting protein 13-alpha-like [K08733]
* 111573637: solute carrier organic anion transporter family member 1C1-like isoform X1 [K08747]
* agt (111582735): angiotensinogen [K09821]
* 111565177: signal transducer and activator of transcription 5B-like [K11224]
* stat5a (111576400): signal transducer and activator of transcription 5A [K11224]
* gucy2ca (111571297): heat-stable enterotoxin receptor-like [K12320; EC 4.6.1.2]
* gucy2cb (111583570): heat-stable enterotoxin receptor-like [K12320; EC 4.6.1.2]
* npr1b (111568716): atrial natriuretic peptide receptor 1 [K12323; EC 4.6.1.2]
* npr1a (111575228): atrial natriuretic peptide receptor 1 [K12323; EC 4.6.1.2]
* 129349277: LOW QUALITY PROTEIN: atrial natriuretic peptide receptor 1-like [K12323; EC 4.6.1.2]
* 129350726: atrial natriuretic peptide receptor 1-like [K12323; EC 4.6.1.2]
* 111579687: atrial natriuretic peptide receptor 1-like [K12324; EC 4.6.1.2]
* npr2 (111581446): atrial natriuretic peptide receptor 2 isoform X1 [K12324; EC 4.6.1.2]
* 111586261: atrial natriuretic peptide receptor 2-like [K12324; EC 4.6.1.2]
* npr3 (111564907): atrial natriuretic peptide clearance receptor [K12325]
* calca (111563278): calcitonin\/calcitonin-related polypeptide, alpha isoform X1 [K12332]
* 111588491: calcitonin-1-like isoform X1 [K12332]
* nppa (111566107): natriuretic peptides A [K12334]
* nppb (111566108): natriuretic peptides B isoform X1 [K12335]
* nppcl (111564294): C-type natriuretic peptide-like [K12336]
* nppal (111566111): natriuretic peptide A-like [K12336]
* nppc (111574903): C-type natriuretic peptide [K12336]
* nppcl2 (111584163): C-type natriuretic peptide 2 [K12336]
* nos1 (111572539): nitric oxide synthase, brain [K13240; EC 1.14.13.39]
* bmpr1bb (111574921): bone morphogenetic protein receptor type-1B-like [K13578; EC 2.7.11.30]
* bmpr1ba (111576466): bone morphogenetic protein receptor type-1B [K13578; EC 2.7.11.30]
* igf2b (111582532): insulin-like growth factor 2b [K13769]
* slc40a1 (111563296): solute carrier family 40 (iron-regulated transporter), member 1 [K14685]
* si:ch211-254p10.2 (111588858): solute carrier family 40 (iron-regulated transporter), member 1 [K14685]
* hephl1b (111582641): ferroxidase HEPHL1 [K14735; EC 1.16.3.1]
* pdyn (111587486): proenkephalin-B [K15840]
* si:ch73-335l21.1 (111571694): insulin receptor substrate 1-B [K16172]
* si:ch211-284e13.4 (111588524): insulin receptor substrate 1-B [K16172]
* smad5 (111565189): mothers against decapentaplegic homolog 5 [K16790]
* smad9 (111566060): mothers against decapentaplegic homolog 9 [K16791]
* dio2 (111563633): type II iodothyronine deiodinase isoform X2 [K17904; EC 1.21.99.4]
* 111575776: proenkephalin-A-like [K18832]
* prkg2 (111565792): cGMP-dependent protein kinase 2 [K19477; EC 2.7.11.12]
* prkg3 (111568230): cGMP-dependent protein kinase 2-like [K19477; EC 2.7.11.12]
* 111586601: cGMP-dependent protein kinase 2-like [K19477; EC 2.7.11.12]
* pthlha (111565906): parathyroid hormone-like hormone a [K22608]
* 111566802: parathyroid hormone-related protein-like [K22608]
* 111564548: hepcidin [K23106]
* hamp (111572514): hepcidin [K23106]
* ucn1 (111575084): urotensin 1 isoform X1 [K23142]
* si:ch211-220m17.5 (111568249): guanylate cyclase activator 2 [K25556]
* 111568256: guanylate cyclase activator 2 [K25556]
* pnocb (111571282): prepronociceptin b [K25696]
* 111587413: prepronociceptin-like [K25696]

This pathway is Hormone signaling - Amphiprion ocellaris (clown anemonefish).
KEGG pathway aoce04081
Class: Environmental Information Processing > Signaling molecules and interaction
